# Cadherin signaling - Prunus dulcis (almond)
KEGG pathway pdul04519
Organism: Prunus dulcis (almond) (Eukaryotes > Plants > Eudicots > Rose family)
Derived from the reference map by orthology, which does not show that the pathway is active here.
Only part of this genome's gene assignments is listed here.

[Interactions and regulation (reference wiring, genes placed by orthology)]
The complex of 117630111 [C3ORF10] + 117624537 [NCKAP1] + 117633040 [CYFIP] activates 117618718 [ARPC5] group (117618718 [ARPC5], 117616347 [ARPC4], 117633451 [ARPC3], 117613491 [ARPC1A_B], 117615393 [ACTR3], 117621374 [ACTR2]).
117635782 [MAP2K1] activates 117630109 [ERK] by phosphorylation.
The complex of 117630111 [C3ORF10] + 117624537 [NCKAP1] + 117633040 [CYFIP] activates 117618718 [ARPC5] group.

[Genes]
117616242: shaggy-related protein kinase kappa [K03083; EC 2.7.11.26]
117635782: mitogen-activated protein kinase kinase 6 isoform X1 [K04368; EC 2.7.12.2]
117630109: mitogen-activated protein kinase homolog NTF6-like [K04371; EC 2.7.11.24]
117613334: rac-like GTP-binding protein 5 [K04392]
117618848: rac-like GTP-binding protein ARAC4 [K04392]
117621434: rac-like GTP-binding protein RAC2 [K04392]
117627194: rac-like GTP-binding protein 3 [K04392]
117634878: rac-like GTP-binding protein ARAC1 [K04392]
117636090: rac-like GTP-binding protein ARAC7 [K04392]
117636513: rac-like GTP-binding protein 5 [K04392]
117620638: histone acetyltransferase HAC1-like [K04498; EC 2.3.1.48]
117623169: histone acetyltransferase HAC12-like [K04498; EC 2.3.1.48]
117633040: cytoplasmic FMR1 interacting protein [K05749]
117624537: NCK-associated protein 1 [K05750]
117630111: chromosome 3 open reading frame 10 [K05752]
117618718: actin related protein 2/3 complex, subunit 5 [K05754]
117616347: actin related protein 2/3 complex, subunit 4 [K05755]
117633451: actin related protein 2/3 complex, subunit 3 [K05756]
117613491: actin-related protein 2/3 complex subunit 1B-like isoform X1 [K05757]
117623750: probable gamma-secretase subunit PEN-2 [K06170]
117621229: nicastrin [K06171]
117612111: serine/threonine-protein phosphatase PP1-like [K06269; EC 3.1.3.16]
117617646: serine/threonine-protein phosphatase PP1 isozyme 4 [K06269; EC 3.1.3.16]
117627624: serine/threonine-protein phosphatase PP1 [K06269; EC 3.1.3.16]
117630760: serine/threonine-protein phosphatase PP1 isozyme 1-like [K06269; EC 3.1.3.16]
117631029: serine/threonine-protein phosphatase PP1-like [K06269; EC 3.1.3.16]
117631146: serine/threonine-protein phosphatase PP1 isoform X1 [K06269; EC 3.1.3.16]
117613993: LOW QUALITY PROTEIN: 14-3-3 protein 7 [K06630]
117622177: 14-3-3-like protein A [K06630]
117622834: 14-3-3-like protein D [K06630]
117622871: 14-3-3-like protein [K06630]
117625848: 14-3-3-like protein C [K06630]
117630284: 14-3-3-like protein GF14 kappa [K06630]
117633264: 14-3-3-like protein GF14 kappa [K06630]
117636585: 14-3-3-like protein 16R [K06630]
117633936: MOB kinase activator-like 1A [K06685]
117621374: actin-related protein 2 [K17260]
117615393: actin-related protein 3 [K18584]
